Arginine and proline metabolism in Vibrio campbellii ATCC BAA 1116
Subsystem of AGORA2 Vibrio campbellii ATCC BAA 1116, a genome-scale metabolic model of Vibrio campbellii ATCC BAA 1116, version 2.01. It holds 26 reactions and 22 genes.

reaction | equation | compartment | EC | gene rule | PMID
5DOAN: 5-deoxyadenosine nuclosidase | 5-Deoxyadenosine + H2O => 5-deoxyribose + Adenine | cytosol | - | - | -
ACGK: acetylglutamate kinase | N-acetyl-L-glutamate(2-) + ATP => N-acetyl-L-gamma-glutamyl phosphate(3-) + ADP | cytosol | 2.7.2.8 | Vibrio_campbellii_ATCC_BAA_1116__.RAST.CDS.2535 | -
ACOTA: acetylornithine transaminase | N(2)-acetyl-L-ornithine + 2-Oxoglutarate <=> 2-acetamido-5-oxopentanoate + L-glutamate | cytosol | 2.6.1.11 | Vibrio_campbellii_ATCC_BAA_1116__.RAST.CDS.2498 | -
GLU5K: glutamate 5-kinase | ATP + L-glutamate => ADP + L-Glutamate 5-phosphate | cytosol | 2.7.2.11 | Vibrio_campbellii_ATCC_BAA_1116__.RAST.CDS.1516 | -
G5SDr: Glutamate-5-semialdehyde dehydrogenase, reversible | L-Glutamate 5-phosphate + H+ + NADPH <=> L-Glutamate 5-semialdehyde + NADP+ + phosphate | cytosol | 1.2.1.41 | Vibrio_campbellii_ATCC_BAA_1116__.RAST.CDS.1515 | -
ALPHNH: allophanate hydrolase | Allophanate + H2O + 3 H+ => 2 CO2 + 2 Ammonium | cytosol | 3.5.1.54 | Vibrio_campbellii_ATCC_BAA_1116__.RAST.CDS.4595 and Vibrio_campbellii_ATCC_BAA_1116__.RAST.CDS.4594 | -
AMID: amidase | 4-Guanidinobutanamide + H2O => 4-Guanidinobutanoate + Ammonium | cytosol | 3.5.1.4 | Vibrio_campbellii_ATCC_BAA_1116__.RAST.CDS.965 | -
AMID2: amidase | H2O + 2-Phenylacetamide => Ammonium + phenylacetate | cytosol | 3.5.1.4 | Vibrio_campbellii_ATCC_BAA_1116__.RAST.CDS.965 | -
AMID4: amidase | Acetamide + H2O => Acetate + Ammonium | cytosol | 3.5.1.4 | Vibrio_campbellii_ATCC_BAA_1116__.RAST.CDS.965 | -
AMID5: amidase | Acrylamide + H2O => acrylate + Ammonium | cytosol | 3.5.1.4 | Vibrio_campbellii_ATCC_BAA_1116__.RAST.CDS.965 | -
ARGDA: Arginine deiminase | L-arginine + H2O => L-citrulline + Ammonium | cytosol | 3.5.3.6 | Vibrio_campbellii_ATCC_BAA_1116__.RAST.CDS.2647 | -
ARGDC: arginine decarboxylase | L-arginine + H+ => agmatinium(2+) + CO2 | cytosol | 4.1.1.19 | Vibrio_campbellii_ATCC_BAA_1116__.RAST.CDS.3752 | -
AGMT: agmatinase | agmatinium(2+) + H2O => Putrescine + Urea | cytosol | 3.5.3.11 | Vibrio_campbellii_ATCC_BAA_1116__.RAST.CDS.3751 | -
AST: Arginine succinyltransferase | L-arginine + Succinyl-CoA => CoA + H+ + N2-Succinyl-L-arginine | cytosol | 2.3.1.109 | Vibrio_campbellii_ATCC_BAA_1116__.RAST.CDS.2499 | -
EHGLAT: L-Erythro-4-Hydroxyglutamate:2-Oxoglutarate Aminotransferase | 2-Oxoglutarate + erythro-4-hydroxy-L-glutamate(1-) => 4-hydroxy-2-oxoglutarate(2-) + L-glutamate | cytosol | 2.6.1.1 | Vibrio_campbellii_ATCC_BAA_1116__.RAST.CDS.4665 or Vibrio_campbellii_ATCC_BAA_1116__.RAST.CDS.820 | -
DDPGA: 2-dehydro-3-deoxy-phosphogluconate aldolase | 4-hydroxy-2-oxoglutarate(2-) <=> glyoxylate + Pyruvate | cytosol | 4.1.2.14 | (Vibrio_campbellii_ATCC_BAA_1116__.RAST.CDS.2147 or Vibrio_campbellii_ATCC_BAA_1116__.RAST.CDS.4102 or Vibrio_campbellii_ATCC_BAA_1116__.RAST.CDS.4100) and (Vibrio_campbellii_ATCC_BAA_1116__.RAST.CDS.2147 or Vibrio_campbellii_ATCC_BAA_1116__.RAST.CDS.4102 or Vibrio_campbellii_ATCC_BAA_1116__.RAST.CDS.4100) | -
MTAN: methylthioadenosine nucleosidase | 5-Methylthioadenosine + H2O => 5-Methylthio-D-ribose + Adenine | cytosol | 3.2.2.16 | Vibrio_campbellii_ATCC_BAA_1116__.RAST.CDS.1751 and Vibrio_campbellii_ATCC_BAA_1116__.RAST.CDS.1751 | -
P5CRyr: L-ProlineNADP+ 5-oxidoreductase | NADP+ + L-proline <=> 1-Pyrroline-5-carboxylate + 2 H+ + NADPH | cytosol | 1.5.1.2 | Vibrio_campbellii_ATCC_BAA_1116__.RAST.CDS.2689 | -
PRO1x: L-ProlineNAD+ 5-Oxidoreductase | NAD+ + L-proline => 1-Pyrroline-5-carboxylate + 2 H+ + NADH | cytosol | 1.5.1.2, 1.5.99.8 | Vibrio_campbellii_ATCC_BAA_1116__.RAST.CDS.2689 | -
PROD2: Proline Dehydrogenase | FAD + L-proline => 1-Pyrroline-5-carboxylate + FADH2 + H+ | cytosol | 1.5.-.-, 1.5.99.8 | Vibrio_campbellii_ATCC_BAA_1116__.RAST.CDS.5617 | -
PROD3: Proline dehydrogenase (trans-4-Hydroxy-L-proline) | trans-4-hydroxy-L-proline + FAD <=> L-1-Pyrroline-3-hydroxy-5-carboxylate + FADH2 + H+ | cytosol | 1.5.99.8 | Vibrio_campbellii_ATCC_BAA_1116__.RAST.CDS.5617 | -
SOTA: Succinylornithine transaminase | 2-Oxoglutarate + N2-Succinyl-L-ornithine => L-glutamate + N2-Succinyl-L-glutamate 5-semialdehyde | cytosol | 2.6.1.81 | Vibrio_campbellii_ATCC_BAA_1116__.RAST.CDS.2498 | -
SGSAD: Succinylglutamic semialdehyde dehydrogenase | H2O + NAD+ + N2-Succinyl-L-glutamate 5-semialdehyde => 2 H+ + NADH + N2-Succinyl-L-glutamate | cytosol | 1.2.1.71 | Vibrio_campbellii_ATCC_BAA_1116__.RAST.CDS.2500 | -
SGDS: Succinylglutamate desuccinylase | H2O + N2-Succinyl-L-glutamate => L-glutamate + Succinate | cytosol | 3.5.1.96 | Vibrio_campbellii_ATCC_BAA_1116__.RAST.CDS.583 | -
SPMDAT1: Spermidine acetyltransferase | Acetyl-CoA + Spermidine => N(1)-acetylspermidinium(2+) + CoA + H+ | cytosol | 2.3.1.57 | Vibrio_campbellii_ATCC_BAA_1116__.RAST.CDS.4070 | -
SPMDAT2: Spermidine acetyltransferase (N8) | Acetyl-CoA + Spermidine => CoA + H+ + N(8)-acetylspermidinium(2+) | cytosol | 2.3.1.57, 2.6.1.29 | Vibrio_campbellii_ATCC_BAA_1116__.RAST.CDS.4070 | -

Genes: Vibrio_campbellii_ATCC_BAA_1116__.RAST.CDS.2535, Vibrio_campbellii_ATCC_BAA_1116__.RAST.CDS.2498, Vibrio_campbellii_ATCC_BAA_1116__.RAST.CDS.3751, Vibrio_campbellii_ATCC_BAA_1116__.RAST.CDS.4595, Vibrio_campbellii_ATCC_BAA_1116__.RAST.CDS.4594, Vibrio_campbellii_ATCC_BAA_1116__.RAST.CDS.965, Vibrio_campbellii_ATCC_BAA_1116__.RAST.CDS.2647, Vibrio_campbellii_ATCC_BAA_1116__.RAST.CDS.3752, Vibrio_campbellii_ATCC_BAA_1116__.RAST.CDS.2499, Vibrio_campbellii_ATCC_BAA_1116__.RAST.CDS.2147, Vibrio_campbellii_ATCC_BAA_1116__.RAST.CDS.4102, Vibrio_campbellii_ATCC_BAA_1116__.RAST.CDS.4100, Vibrio_campbellii_ATCC_BAA_1116__.RAST.CDS.4665, Vibrio_campbellii_ATCC_BAA_1116__.RAST.CDS.820, Vibrio_campbellii_ATCC_BAA_1116__.RAST.CDS.1515, Vibrio_campbellii_ATCC_BAA_1116__.RAST.CDS.1516, Vibrio_campbellii_ATCC_BAA_1116__.RAST.CDS.1751, Vibrio_campbellii_ATCC_BAA_1116__.RAST.CDS.2689, Vibrio_campbellii_ATCC_BAA_1116__.RAST.CDS.5617, Vibrio_campbellii_ATCC_BAA_1116__.RAST.CDS.583, Vibrio_campbellii_ATCC_BAA_1116__.RAST.CDS.2500, Vibrio_campbellii_ATCC_BAA_1116__.RAST.CDS.4070